Alginate biosynthesis in Streptomyces qinzhouensis

Class: Glycan biosynthesis. Proteins placed by automatic annotation (unreviewed entries).

Other members. Genes: FQU76_01535 (A0A5B8JD87)
